MapMan bin: Lipid metabolism > lipid transport > plastidial lipid import > TGD lipid importer complex > TGD2 substrate binding component
Species: Ostreococcus lucimarinus
Database: MapMan bin assignment (Mercator4 X4, Ensembl Plants 39)
Identifier: 5.8.1.1.2
Parent bin: Lipid metabolism > lipid transport > plastidial lipid import > TGD lipid importer complex

Genes assigned to this bin (1):
- OSTLU_41114 (hypothetical protein)
